Organism: Homo sapiens
Category: Metabolic

Description
7-Methylnonanoylcarnitine is an acylcarnitine. The general role of acylcarnitines is to transport acyl-groups, organic acids and fatty acids, from the cytoplasm into the mitochondria so that they can be broken down to produce energy. As part of this process, 7-methylnonanoic acid is first transported into the cell via the long-chain fatty acid transport protein 1 (FATP1). Once inside the cell it undergoes a reaction to form an acyl-CoA derivative called 7-methylnonanoyl-CoA. This reaction is facilitated by the long-chain fatty-acid CoA ligase 1 protein, which adds a CoA moiety to appropriate acyl groups. Many acyl-CoA groups will then further react with other zwitterionic compounds such as carnitine (to form acylcarnitines) and amino acids (to form acyl amides). The carnitine needed to form acylcarnitines inside the cell is transported into the cell by the organic cation/carnitine transporter 2. In forming an acylcarnitine derivative, 7-methylnonanoyl-CoA reacts with L-carnitine to form 7-methylnonanoylcarnitine. This reaction is catalyzed by carnitine O-palmitoyltransferase. This enzyme resides in the mitochondrial outer membrane. While this reaction takes place, the 7-methylnonanoylcarnitine is moved into the mitochondrial intermembrane space. Following the reaction, the newly synthesized acylcarnitine is transported into the mitochondrial matrix by a mitochondrial carnitine/acylcarnitine carrier protein found in the mitochondrial inner membrane. Once in the matrix, 7-methylnonanoylcarnitine can react with the carnitine O-palmitoyltransferase 2 enzyme found in the mitochondrial inner membrane to once again form 7-methylnonanoyl-CoA and L-carnitine. 7-Methylnonanoyl-CoA then enters into the mitochondrial beta-oxidation pathway to form aceytl-CoA. Acetyl-CoA can go on to enter the TCA cycle, or it can react with L-carnitine to form L-acetylcarnitine in a reaction catalyzed by Carnitine O-acetyltransferase. This reaction can occur in both directions, and L-acetylcarnitine and CoA can react to form acetyl-CoA and L-carnitine in certain circumstances. Finally, acetyl-CoA in the cytosol can be catalyzed by acetyl-CoA carboxylase 1 to form malonyl-CoA, which inhibits the action of carnitine O-palmitoyltransferase 1, thereby preventing 7-methylnonanoylcarnitine from forming and thereby preventing it from being transported into the mitochondria.

Reactions among these elements
1. Malonyl-CoA => Acetyl-CoA + Carbon dioxide; catalysed by Malonyl-CoA decarboxylase, mitochondrial (MLYCD)
2. Acetyl-CoA + L-Carnitine <=> L-Acetylcarnitine + Coenzyme A; catalysed by Carnitine O-acetyltransferase (CRAT)
3. L-Acetylcarnitine + L-Carnitine => Acetyl-CoA + Coenzyme A; catalysed by Carnitine O-acetyltransferase (CRAT)
4. Acetyl-CoA => Malonyl-CoA; catalysed by Acetyl-CoA carboxylase 1 (ACACA)

Proteins
Carnitine O-palmitoyltransferase 1, liver isoform (CPT1A, P50416); Long-chain fatty acid transport protein 1 (SLC27A1, Q6PCB7); Mitochondrial carnitine/acylcarnitine carrier protein (SLC25A20, O43772); Long-chain-fatty-acid--CoA ligase 1 (ACSL1, P33121); Acetyl-CoA carboxylase 1 (ACACA, Q13085); Malonyl-CoA decarboxylase, mitochondrial (MLYCD, O95822); Carnitine O-palmitoyltransferase 2, mitochondrial (CPT2, P23786); Carnitine O-acetyltransferase (CRAT, P43155); Transporter

Genes in the diagram
SLC22A5

Compounds and other labels in the diagram
Acetyl-CoA; Adenosine monophosphate; Adenosine triphosphate; Biotin; Carbon dioxide; Coenzyme A; Fatty Acids; L-Acetylcarnitine; L-Carnitine; Magnesium; Malonyl-CoA; Manganese; Pyrophosphate

References
PMID 1607358, PMID 8584017, PMID 14702039, PMID 12189492, PMID 7892212

Pathway: Acylcarnitine 7-Methylnonanoylcarnitine (SMP0123582, PW125038)